4 > 6 > 7 > 2 > 1 > 1
Solanum tuberosum, MapMan bin assignment (Mercator4 v7, UniTato)

Identifier: 4.6.7.2.1.1
Parent bin: Amino acid metabolism > amino acid degradation > branched-chain amino acids > branched-chain alpha-keto acid dehydrogenase complex > E1 2-oxoisovalerate dehydrogenase subcomplex

Genes assigned to this bin (5):
Soltu.DM.04G025250, Soltu.DM.05G027200, Soltu.DM.06G016260, Soltu.DM.06G016270, Soltu.DM.12G008490
